Aeromonas_bestiarum_S6_bc6__testmultiplegenomes_RAST_fbamodel_SEED_model (TheMEMOLab/SalmonMicrobialGenomeAtlas_SMGA): Arginine and proline metabolism
Organism: Aeromonas bestiarum
24 reactions and 34 genes.
The model file names no subsystems; reactions are grouped by the subsystem or pathway that their identifiers have in BiGG, VMH, KEGG or MetaCyc, so a group may be only a fragment of its pathway.

1. Creatinine iminohydrolase, EC 3.5.4.1, 3.5.4.21
   H2O + H+ + Creatinine <-> NH3 + N-Methylhydantoin  (cytosol_0)
   Genes: Aeromonas_bestiarum_S6_bc6__testmultiplegenomes.RAST.CDS.3610

2. L-Arginine iminohydrolase, EC 3.5.3.6
   H2O + L-Arginine -> NH3 + Citrulline  (cytosol_0)
   Genes: Aeromonas_bestiarum_S6_bc6__testmultiplegenomes.RAST.CDS.3413

3. N-acetyl-L-citrulline amidohydrolase, EC 3.5.1.16
   H2O + N-Acetyl-L-citrulline <-> Acetate + Citrulline  (cytosol_0)
   Genes: Aeromonas_bestiarum_S6_bc6__testmultiplegenomes.RAST.CDS.3049

4. N2-Acetyl-L-ornithine amidohydrolase, EC 3.5.1.14, 3.5.1.16
   H2O + N-Acetylornithine <-> Acetate + Ornithine  (cytosol_0)
   Genes: Aeromonas_bestiarum_S6_bc6__testmultiplegenomes.RAST.CDS.3049

5. L ornithine carboxy lyase putrescine forming, EC 4.1.1.17
   Ornithine + H+ -> CO2 + Putrescine  (cytosol_0)
   Genes: Aeromonas_bestiarum_S6_bc6__testmultiplegenomes.RAST.CDS.229

6. Carbamoyl-phosphate:L-ornithine carbamoyltransferase, EC 2.1.3.3
   Ornithine + Carbamoylphosphate -> Phosphate + H+ + Citrulline  (cytosol_0)
   Genes: Aeromonas_bestiarum_S6_bc6__testmultiplegenomes.RAST.CDS.3046 or Aeromonas_bestiarum_S6_bc6__testmultiplegenomes.RAST.CDS.3411

7. Proline dehydrogenase, EC 1.5.99.8
   FAD + L-Proline <-> FADH2 + 1-Pyrroline-5-carboxylate  (cytosol_0)
   Genes: Aeromonas_bestiarum_S6_bc6__testmultiplegenomes.RAST.CDS.2845

8. L-Proline:NADP+ 5-oxidoreductase, EC 1.5.1.2
   NADP + L-Proline <-> NADPH + 2 H+ + 1-Pyrroline-5-carboxylate  (cytosol_0)
   Genes: Aeromonas_bestiarum_S6_bc6__testmultiplegenomes.RAST.CDS.4321

9. L-Proline:NAD+ 5-oxidoreductase, EC 1.5.1.2
   NAD + L-Proline <-> NADH + 2 H+ + 1-Pyrroline-5-carboxylate  (cytosol_0)
   Genes: Aeromonas_bestiarum_S6_bc6__testmultiplegenomes.RAST.CDS.4321

10. L arginine carboxy lyase agmatine forming, EC 4.1.1.19
   L-Arginine + H+ -> CO2 + Agmatine  (cytosol_0)
   Genes: Aeromonas_bestiarum_S6_bc6__testmultiplegenomes.RAST.CDS.2035 or Aeromonas_bestiarum_S6_bc6__testmultiplegenomes.RAST.CDS.2034

11. succinyl-CoA:L-arginine N2-succinyltransferase, EC 2.3.1.109
   L-Arginine + Succinyl-CoA -> CoA + H+ + N2-Succinyl-L-arginine  (cytosol_0)
   Genes: Aeromonas_bestiarum_S6_bc6__testmultiplegenomes.RAST.CDS.2453

12. N2-succinyl-L-arginine iminohydrolase (decarboxylating), EC 2.6.1.69, 3.5.3.23
   2 H2O + 2 H+ + N2-Succinyl-L-arginine -> CO2 + 2 NH3 + N2-Succinyl-L-ornithine  (cytosol_0)
   Genes: Aeromonas_bestiarum_S6_bc6__testmultiplegenomes.RAST.CDS.243

13. N2-succinyl-L-ornithine:2-oxoglutarate 5-aminotransferase, EC 2.6.1.13, 2.6.1.81
   2-Oxoglutarate + N2-Succinyl-L-ornithine <-> L-Glutamate + N-Succinyl-L-glutamate 5-semialdehyde  (cytosol_0)
   Genes: Aeromonas_bestiarum_S6_bc6__testmultiplegenomes.RAST.CDS.2454

14. ATP:L-glutamate 5-phosphotransferase, EC 2.7.2.11
   ATP + L-Glutamate -> ADP + L-Glutamyl 5-phosphate  (cytosol_0)
   Genes: Aeromonas_bestiarum_S6_bc6__testmultiplegenomes.RAST.CDS.4541

15. L glutamate 5 semialdehyde NADP plus 5 oxidoreductase phosphorylating, EC 1.2.1.41
   NADPH + H+ + L-Glutamyl 5-phosphate -> NADP + Phosphate + L-Glutamate5-semialdehyde  (cytosol_0)
   Genes: Aeromonas_bestiarum_S6_bc6__testmultiplegenomes.RAST.CDS.4542

16. L-glutamate 5-semialdehyde dehydratase (spontaneous)
   L-Glutamate5-semialdehyde -> H2O + H+ + 1-Pyrroline-5-carboxylate  (cytosol_0)
   Genes: unknown gene

17. L-Glutamate 5-semialdehyde:NAD+ oxidoreductase, EC 1.2.1.88, 1.5.1.12
   H2O + NAD + L-Glutamate5-semialdehyde -> NADH + L-Glutamate + 2 H+  (cytosol_0)
   Genes: Aeromonas_bestiarum_S6_bc6__testmultiplegenomes.RAST.CDS.2845

18. Acetyl-CoA:L-glutamate N-acetyltransferase, EC 2.3.1.1
   Acetyl-CoA + L-Glutamate -> CoA + H+ + N-Acetyl-L-glutamate  (cytosol_0)
   Genes: Aeromonas_bestiarum_S6_bc6__testmultiplegenomes.RAST.CDS.1606 or (Aeromonas_bestiarum_S6_bc6__testmultiplegenomes.RAST.CDS.4394 or Aeromonas_bestiarum_S6_bc6__testmultiplegenomes.RAST.CDS.209 or Aeromonas_bestiarum_S6_bc6__testmultiplegenomes.RAST.CDS.153 or Aeromonas_bestiarum_S6_bc6__testmultiplegenomes.RAST.CDS.2003 or Aeromonas_bestiarum_S6_bc6__testmultiplegenomes.RAST.CDS.1602 or Aeromonas_bestiarum_S6_bc6__testmultiplegenomes.RAST.CDS.3997 or Aeromonas_bestiarum_S6_bc6__testmultiplegenomes.RAST.CDS.1575 or Aeromonas_bestiarum_S6_bc6__testmultiplegenomes.RAST.CDS.366 or Aeromonas_bestiarum_S6_bc6__testmultiplegenomes.RAST.CDS.4021) or Aeromonas_bestiarum_S6_bc6__testmultiplegenomes.RAST.CDS.1172

19. ATP:N-acetyl-L-glutamate 5-phosphotransferase, EC 2.7.2.8
   ATP + N-Acetyl-L-glutamate <-> ADP + n-acetylglutamyl-phosphate  (cytosol_0)
   Genes: Aeromonas_bestiarum_S6_bc6__testmultiplegenomes.RAST.CDS.3047

20. N acetyl L glutamate 5 semialdehyde NADP plus 5 oxidoreductase phosphrylating, EC 1.2.1.38
   NADPH + H+ + n-acetylglutamyl-phosphate -> NADP + Phosphate + 2-Acetamido-5-oxopentanoate  (cytosol_0)
   Genes: Aeromonas_bestiarum_S6_bc6__testmultiplegenomes.RAST.CDS.3048

21. N-succinyl-L-glutamate amidohydrolase, EC 3.5.1.96
   H2O + N-Succinyl-L-glutamate <-> L-Glutamate + Succinate  (cytosol_0)
   Genes: Aeromonas_bestiarum_S6_bc6__testmultiplegenomes.RAST.CDS.548

22. N-succinyl-L-glutamate 5-semialdehyde:NAD+ oxidoreductase, EC 1.2.1.-, 1.2.1.71
   H2O + NAD + N-Succinyl-L-glutamate 5-semialdehyde -> NADH + 2 H+ + N-Succinyl-L-glutamate  (cytosol_0)
   Genes: Aeromonas_bestiarum_S6_bc6__testmultiplegenomes.RAST.CDS.2452

23. 4-Aminobutyraldehyde:NAD+ oxidoreductase, EC 1.2.1.3
   H2O + NADP + 4-Aminobutanal -> NADPH + 2 H+ + GABA  (cytosol_0)
   Genes: Aeromonas_bestiarum_S6_bc6__testmultiplegenomes.RAST.CDS.3806 or Aeromonas_bestiarum_S6_bc6__testmultiplegenomes.RAST.CDS.200 or Aeromonas_bestiarum_S6_bc6__testmultiplegenomes.RAST.CDS.2181

24. 4-aminobutanal:NAD+ 1-oxidoreductase, EC 1.2.1.-, 1.2.1.19, 1.2.1.3
   H2O + NAD + 4-Aminobutanal -> NADH + 2 H+ + GABA  (cytosol_0)
   Genes: (Aeromonas_bestiarum_S6_bc6__testmultiplegenomes.RAST.CDS.2181 or Aeromonas_bestiarum_S6_bc6__testmultiplegenomes.RAST.CDS.200 or Aeromonas_bestiarum_S6_bc6__testmultiplegenomes.RAST.CDS.3806) or Aeromonas_bestiarum_S6_bc6__testmultiplegenomes.RAST.CDS.4161

Genes: Aeromonas_bestiarum_S6_bc6__testmultiplegenomes.RAST.CDS.2454, Aeromonas_bestiarum_S6_bc6__testmultiplegenomes.RAST.CDS.4541, Aeromonas_bestiarum_S6_bc6__testmultiplegenomes.RAST.CDS.1606, Aeromonas_bestiarum_S6_bc6__testmultiplegenomes.RAST.CDS.4394, Aeromonas_bestiarum_S6_bc6__testmultiplegenomes.RAST.CDS.209, Aeromonas_bestiarum_S6_bc6__testmultiplegenomes.RAST.CDS.153, Aeromonas_bestiarum_S6_bc6__testmultiplegenomes.RAST.CDS.2003, Aeromonas_bestiarum_S6_bc6__testmultiplegenomes.RAST.CDS.1602, Aeromonas_bestiarum_S6_bc6__testmultiplegenomes.RAST.CDS.3997, Aeromonas_bestiarum_S6_bc6__testmultiplegenomes.RAST.CDS.1575, Aeromonas_bestiarum_S6_bc6__testmultiplegenomes.RAST.CDS.366, Aeromonas_bestiarum_S6_bc6__testmultiplegenomes.RAST.CDS.4021, Aeromonas_bestiarum_S6_bc6__testmultiplegenomes.RAST.CDS.1172, Aeromonas_bestiarum_S6_bc6__testmultiplegenomes.RAST.CDS.3610, Aeromonas_bestiarum_S6_bc6__testmultiplegenomes.RAST.CDS.229, Aeromonas_bestiarum_S6_bc6__testmultiplegenomes.RAST.CDS.3413, Aeromonas_bestiarum_S6_bc6__testmultiplegenomes.RAST.CDS.2845, Aeromonas_bestiarum_S6_bc6__testmultiplegenomes.RAST.CDS.2035, Aeromonas_bestiarum_S6_bc6__testmultiplegenomes.RAST.CDS.2034, Aeromonas_bestiarum_S6_bc6__testmultiplegenomes.RAST.CDS.2453, Aeromonas_bestiarum_S6_bc6__testmultiplegenomes.RAST.CDS.3047, Aeromonas_bestiarum_S6_bc6__testmultiplegenomes.RAST.CDS.4321, Aeromonas_bestiarum_S6_bc6__testmultiplegenomes.RAST.CDS.2452, Aeromonas_bestiarum_S6_bc6__testmultiplegenomes.RAST.CDS.3049, Aeromonas_bestiarum_S6_bc6__testmultiplegenomes.RAST.CDS.548, Aeromonas_bestiarum_S6_bc6__testmultiplegenomes.RAST.CDS.3806, Aeromonas_bestiarum_S6_bc6__testmultiplegenomes.RAST.CDS.200, Aeromonas_bestiarum_S6_bc6__testmultiplegenomes.RAST.CDS.2181, Aeromonas_bestiarum_S6_bc6__testmultiplegenomes.RAST.CDS.4161, Aeromonas_bestiarum_S6_bc6__testmultiplegenomes.RAST.CDS.243, Aeromonas_bestiarum_S6_bc6__testmultiplegenomes.RAST.CDS.4542, Aeromonas_bestiarum_S6_bc6__testmultiplegenomes.RAST.CDS.3048, Aeromonas_bestiarum_S6_bc6__testmultiplegenomes.RAST.CDS.3046, Aeromonas_bestiarum_S6_bc6__testmultiplegenomes.RAST.CDS.3411